cholesterol biosynthesis (diatoms) in Minicystis rosea
Subsystem of Minicystis-rosea (paromita98/RECONSTRUCTION-OF-GENOME-SCALE-METABOLIC-MODEL), a genome-scale metabolic model of Minicystis rosea. It holds 29 reactions and 4 genes.

1. cholesterol:NADP+ Delta24-oxidoreductase (rxn01063_c0), EC 1.3.1.72
   H+ + NADPH + Desmosterol -> NADP + Cholesterol  (cytosol)

2. Cholesterol:NAD+ delta7-oxidoreductase (rxn01058_c0), EC 1.3.1.21
   NAD + Cholesterol <-> H+ + NADH + Provitamin D3  (cytosol)
   Genes: NZ_CP016211_1_7951971_7950733

3. Cholesterol:NADP+ delta7-oxidoreductase (rxn01062_c0), EC 1.3.1.21
   NADP + Cholesterol <-> H+ + NADPH + Provitamin D3  (cytosol)
   Genes: NZ_CP016211_1_7951971_7950733

4. 5alpha-Cholest-7-en-3beta-ol delta7-delta8-isomerase (rxn02407_c0), EC 5.3.3.5
   Zymostenol -> Lathosterol  (cytosol)

5. 5alpha-cholest-7-en-3beta-ol, NADH:oxygen 5-oxidoreductase (rxn02371_c0), EC 1.14.19.20, 1.14.21.6
   H+ + O2 + NADH + Lathosterol -> 2 H2O + NAD + Provitamin D3  (cytosol)

6. 5alpha-cholest-7-en-3beta-ol, NADPH:oxygen 5-oxidoreductase (rxn04993_c0), EC 1.14.19.20, 1.14.21.6
   H+ + O2 + NADPH + Lathosterol -> 2 H2O + NADP + Provitamin D3  (cytosol)

7. lanosterol delta24-reductase (rxn02618_c0), EC 1.3.1.72
   H+ + NADPH + Lanosterol -> NADP + 24,25-Dihydrolanosterol  (cytosol)

8. Cycloeucalenol lyase (cyclopropane-decyclizing) (rxn02677_c0), EC 5.5.1.9
   Cycloeucalenol <-> Obtusifoliol  (cytosol)

9. sterol,NADPH:oxygen oxidoreductase (14-methyl cleaving) (rxn03996_c0), EC 1.14.14.154, 1.14.13.70
   2 H+ + 3 O2 + 3 NADPH + Obtusifoliol -> 4 H2O + 3 NADP + Formate + delta8,14 -Sterol  (cytosol)
   Genes: NZ_CP016211_1_1007036_1008622

10. rxn07314 (rxn07314_c0), EC 1.3.1.70
   H+ + NADPH + delta8,14 -Sterol <-> NADP + 4alpha-Methylfecosterol  (cytosol)
   Genes: NZ_CP016211_1_746963_745968 or NZ_CP016211_1_7951971_7950733

11. rxn07315 (rxn07315_c0), EC 5.3.3.5
   4alpha-Methylfecosterol -> 24-Methylene lophenol  (cytosol)

12. rxn03007 (rxn03007_c0), EC 1.3.1.72
   NADP + Zymostenol -> H+ + NADPH + Zymosterol  (cytosol)

13. delta8,24-Cholestadien-3beta-ol delta7-delta8-isomerase (rxn03281_c0), EC 5.3.3.5
   Zymosterol -> 5alpha-Cholesta-7,24-dien-3beta-ol  (cytosol)

14. lanosterol D24-reductase (rxn03973_c0), EC 1.3.1.72
   H+ + NADPH + 5alpha-Cholesta-7,24-dien-3beta-ol -> NADP + Lathosterol  (cytosol)

15. 3beta-hydroxy-4beta-methyl-5alpha-cholest-7-ene-4alpha-carboxylate:NAD+ 3-oxidoreductase (decarboxylating) (rxn03093_c0), EC 1.1.1.170
   NAD + 3beta-Hydroxy-4beta-methyl-5alpha-cholest-7-ene-4alpha-carboxylate -> CO2 + NADH + 4alpha-Methyl-5alpha-cholest-7-en-3-one  (cytosol)

16. 3-beta-Hydroxy-steroid:NADP+ 3-oxidoreductase (rxn03961_c0), EC 1.1.1.270
   NADP + Lophenol <-> H+ + NADPH + 4alpha-Methyl-5alpha-cholest-7-en-3-one  (cytosol)
   Genes: NZ_CP016211_1_1002462_1003451

17. 4alpha-Methylcholesta-8-en-3beta-ol delta7-delta8-isomerase (rxn03192_c0), EC 5.3.3.5
   4alpha-Methylcholesta-8-en-3beta-ol -> Methostenol  (cytosol)

18. rxn06655 (rxn06655_c0), EC 1.1.1.270
   3 H+ + 3 O2 + 3 NADPH + Methostenol -> CO2 + 4 H2O + 3 NADP + Lathosterol  (cytosol)
   Genes: NZ_CP016211_1_1002462_1003451

19. 4,4-dimethyl-5a-cholesta-8,24-dien-3b-ol:NADP+ D14-oxidoreductase (rxn03911_c0), EC 1.3.1.70
   NADP + 14-Demethyllanosterol <-> H+ + NADPH + 4,4-Dimethyl-5alpha-cholesta-8,14,24-trien-3beta-ol  (cytosol)
   Genes: NZ_CP016211_1_746963_745968 or NZ_CP016211_1_7951971_7950733

20. Lanosterol,NADPH:oxygen oxidoreductase (14-methyl cleaving) (rxn03912_c0), EC 1.14.14.154, 1.14.13.70
   2 H+ + 3 O2 + 3 NADPH + Lanosterol -> 4 H2O + 3 NADP + Formate + 4,4-Dimethyl-5alpha-cholesta-8,14,24-trien-3beta-ol  (cytosol)
   Genes: NZ_CP016211_1_1007036_1008622

21. 3beta-hydroxy-4beta-methyl-5alpha-cholest-7-ene-4alpha-carboxylate:NADP+ 3-oxidoreductase (decarboxylating) (rxn04947_c0), EC 1.1.1.170
   NADP + 3beta-Hydroxy-4beta-methyl-5alpha-cholest-7-ene-4alpha-carboxylate -> CO2 + NADPH + 4alpha-Methyl-5alpha-cholest-7-en-3-one  (cytosol)

22. rxn07319 (rxn07319_c0), EC 1.3.1.72
   H+ + NADPH + Isofucosterol -> NADP + Sitosterol  (cytosol)

23. rxn07324 (rxn07324_c0), EC 1.3.1.72
   H+ + NADPH + 24-Methylenecholesterol -> NADP + Campesterol  (cytosol)

24. rxn07325 (rxn07325_c0), EC 1.1.1.170
   NADP + 4alpha-Methylzymosterol-4-carboxylate -> CO2 + NADPH + 3-Keto-4-methylzymosterol  (cytosol)

25. 4alpha-methylzymosterol:NADP+ 3-oxidoreductase (rxn14019_c0), EC 1.1.1.270
   H+ + NADPH + 3-Keto-4-methylzymosterol <-> NADP + 4-methylzymosterol  (cytosol)
   Genes: NZ_CP016211_1_1002462_1003451

26. 5alpha-cholest-7-en-3beta-ol, NAD(P)H:oxygen 5-oxidoreductase (rxn07336_c0), EC 1.14.19.20, 1.14.21.6
   NADP + Episterol <-> NADPH + 5,7,24(28)-Ergostatrienol  (cytosol)

27. rxn11681 (rxn11681_c0), EC 1.3.1.72
   H+ + NADPH + 14-Demethyllanosterol -> NADP + 4,4-Dimethyl-5alpha-cholesta-8-en-3beta-ol  (cytosol)

28. rxn11682 (rxn11682_c0), EC 1.3.1.72
   H+ + NADPH + 7-Dehydrodesmosterol -> NADP + Provitamin D3  (cytosol)

29. 5alpha-cholest-7-en-3beta-ol, NAD(P)H:oxygen 5-oxidoreductase (rxn15679_c0), EC 1.14.19.20, 1.14.21.6
   NADP + Episterol <-> H+ + NADPH + 5-Dehydroepisterol  (cytosol)